Organism: Triticum urartu
Source: WheataCyc enzyme list, placed on PMN pathways by enzyme name (computationally predicted pathway/genome database)

Reaction steps:
1. GTP + H2O => H+ + formate + 7,8-dihydroneopterin 3'-triphosphate (EC 3.5.4.16)
   enzyme: GTP cyclohydrolase I, encoded by TuG1812G0200005396.01
2. 7,8-dihydroneopterin 3'-triphosphate + H2O => H+ + 7,8-dihydroneopterin 3'-phosphate + diphosphate (EC 3.6.1.67)
   no enzyme is linked to this step in the database
3. 7,8-dihydroneopterin 3'-phosphate + H2O => D-erythro-7,8-dihydroneopterin + phosphate (EC 3.6.1)
   no enzyme is linked to this step in the database
4. D-erythro-7,8-dihydroneopterin => glycolaldehyde + 6-(hydroxymethyl)-7,8-dihydropterin (EC 4.1.2.25)
   enzyme: dihydroneopterin aldolase, encoded by TuG1812G0700003008.01, TuG1812G0100000603.01
5. 6-(hydroxymethyl)-7,8-dihydropterin + ATP => H+ + (7,8-dihydropterin-6-yl)methyl diphosphate + AMP (EC 2.7.6.3)
   enzyme: 2-amino-4-hydroxy-6-hydroxymethyldihydropteridine diphosphokinase, encoded by TuG1812G0200001749.01

Genes (4): TuG1812G0200005396.01, TuG1812G0700003008.01, TuG1812G0100000603.01, TuG1812G0200001749.01

The pathway described above is: 6-hydroxymethyl-dihydropterin diphosphate biosynthesis I

Identifier: PWY-6147
Pathway class: 6-Hydroxymethyl-Dihydropterin Diphosphate Biosynthesis
Evidence in the reference record: experimental

Summary (from the reference record of this pathway):
6-hydroxymethyl-dihydropterin diphosphate is the pterin precursor for the biosynthesis of several important cofactors, including tetrahydrofolate, methanopterin and sarcinapterin. This pterin is synthesized from GTP in a pathway that starts with GTP cyclohydrolase I, which converts GTP into 7,8-dihydroneopterin triphosphate. The triphosphate motif is removed by process that is still not completely understood, and the resulting 7,8-dihydro-D-neopterin is converted to 6-hydroxymethyl-7,8-dihydropterin by dihydroneopterin aldolase (FolB). In plants the pterin moiety is formed from GTP in the cytosol.
